Lipopolysaccharide biosynthesis in Flavobacterium flevense

Class: Bacterial outer membrane biogenesis. Proteins placed by automatic annotation (unreviewed entries).

Member: 3-deoxy-8-phosphooctulonate synthase (EC 2.5.1.55). Genes: kdsA (FFL01_01810, A0A4Y4AU67)
  D-arabinose 5-phosphate + phosphoenolpyruvate + H2O = 3-deoxy-alpha-D-manno-2-octulosonate-8-phosphate + phosphate [RHEA:14053]
